A KEGG organism pathway
Organism: Xylanibacter ruminicola (Prokaryotes > Bacteria > Bacteroidota > Xylanibacter)
Derived from the reference map by orthology, which does not show that the pathway is active here.

Reactions
- 2-Oxo-3-hydroxy-4-phosphobutanoate <=> O-Phospho-4-hydroxy-L-threonine. O-Phospho-4-hydroxy-L-threonine + 2-Oxoglutarate <=> 2-Oxo-3-hydroxy-4-phosphobutanoate + L-Glutamate (R05085, EC 2.6.1.52). Catalysed by phosphoserine aminotransferase: serC (PRU_1038).
- O-Phospho-4-hydroxy-L-threonine => 2-Amino-3-oxo-4-phosphonooxybutyrate. O-Phospho-4-hydroxy-L-threonine + NAD+ <=> 2-Amino-3-oxo-4-phosphonooxybutyrate + NADH + H+ (R05681, EC 1.1.1.262). Catalysed by 4-hydroxythreonine-4-phosphate dehydrogenase: PRU_1561.
- 2-Amino-3-oxo-4-phosphonooxybutyrate => 3-Amino-2-oxopropyl phosphate. 2-Amino-3-oxo-4-phosphonooxybutyrate <=> 3-Amino-2-oxopropyl phosphate + CO2 (R07406, EC 1.1.1.262). Catalysed by 4-hydroxythreonine-4-phosphate dehydrogenase: PRU_1561.
- D-Ribose 5-phosphate + D-Glyceraldehyde 3-phosphate + L-Glutamine => Pyridoxal phosphate. D-Ribose 5-phosphate + D-Glyceraldehyde 3-phosphate + L-Glutamine <=> Pyridoxal phosphate + L-Glutamate + 3 H2O + Orthophosphate (R10089, EC 4.3.3.6). Catalysed by pyridoxal 5'-phosphate synthase pdxS subunit: PRU_2767; pyridoxal 5'-phosphate synthase pdxT subunit: pdxT (PRU_2768).
- O-Phospho-4-hydroxy-L-threonine => 4-Hydroxy-L-threonine. O-Phospho-4-hydroxy-L-threonine + H2O <=> 4-Hydroxy-L-threonine + Orthophosphate (R05086, EC 4.2.3.1). Catalysed by threonine synthase: thrC (PRU_1018).
- Pyridoxal => Pyridoxal phosphate. ATP + Pyridoxal <=> ADP + Pyridoxal phosphate (R00174, EC 2.7.1.35). Catalysed by pyridoxine kinase: PRU_2660.
- Pyridoxine => Pyridoxine phosphate. ATP + Pyridoxine <=> ADP + Pyridoxine phosphate (R01909, EC 2.7.1.35). Catalysed by pyridoxine kinase: PRU_2660.
- Pyridoxamine => Pyridoxamine phosphate. ATP + Pyridoxamine <=> ADP + Pyridoxamine phosphate (R02493, EC 2.7.1.35). Catalysed by pyridoxine kinase: PRU_2660.

This pathway is Vitamin B6 metabolism - Xylanibacter ruminicola.
KEGG pathway pru00750
Class: Metabolism > Metabolism of cofactors and vitamins

Modules complete in this genome
- Pyridoxal phosphate biosynthesis, R5P + glyceraldehyde-3P + glutamine => pyridoxal-P (M00916)
